A KEGG organism pathway
Organism: Aquila chrysaetos chrysaetos (golden eagle) (Eukaryotes > Animals > Birds > Accipitriformes)
The steps and any description are KEGG's general ones. This genome's genes are matched to them by orthology.

Reaction sequence 1:
(1) Lactosylceramide => Lc3Cer. UDP-N-acetyl-D-glucosamine + Lactosylceramide <=> UDP + Lc3Cer (R05971, EC 2.4.1.206). Catalysed by beta-1,3-N-acetylglucosaminyltransferase 5: B3GNT5 (115346758).
(2) Lc3Cer => Lc4Cer. UDP-D-galactose + Lc3Cer <=> UDP + Lc4Cer (R06006, EC 2.4.1.86). Catalysed by beta-1,3-galactosyltransferase 5: B3GALT5 (115344036); beta-1,3-galactosyltransferase 1: B3GALT1 (115342717); beta-1,3-galactosyltransferase 2: 115348221, 115349076, B3GALT2 (115349497).

Further reactions:
Lc3Cer => Paragloboside. UDP-D-galactose + Lc3Cer <=> UDP + Paragloboside (R05977, EC 2.4.1.275, 2.4.1.-). Catalysed by beta-1,4-galactosyltransferase 1: B4GALT1 (115337075); beta-1,4-galactosyltransferase 2: B4GALT2 (115349431); beta-1,4-galactosyltransferase 3: 115343600, B4GALT3 (115345597); beta-1,4-galactosyltransferase 4: B4GALT4 (115343602).
Lc4Cer => 3'-isoLM1. CMP-N-acetylneuraminate + Lc4Cer <=> CMP + 3'-isoLM1 (R06153, EC 2.4.3.6). Catalysed by N-acetyllactosaminide alpha-2,3-sialyltransferase (sialyltransferase 6): ST3GAL3 (115348937); beta-galactoside alpha-2,3-sialyltransferase (sialyltransferase 4C): ST3GAL4 (115344694).
3'-isoLM1 => Fuc-3'-isoLM1. GDP-L-fucose + 3'-isoLM1 <=> GDP + Fuc-3'-isoLM1 (R06165, EC 2.4.1.65). Catalysed by galactoside 3(4)-fucosyltransferase 3: 115349308.
Lc4Cer => Fuc-Lc4Cer. GDP-L-fucose + Lc4Cer <=> GDP + Fuc-Lc4Cer (R06155, EC 2.4.1.65). Catalysed by galactoside 3(4)-fucosyltransferase 3: 115349308.
IV2Fuc-Lc4Cer => IV2Fuc,III4Fuc-Lc4Cer. GDP-L-fucose + IV2Fuc-Lc4Cer <=> GDP + IV2Fuc,III4Fuc-Lc4Cer (R06163, EC 2.4.1.65). Catalysed by galactoside 3(4)-fucosyltransferase 3: 115349308.
Type IA glycolipid => ALeb glycolipid. GDP-L-fucose + Type IA glycolipid <=> GDP + ALeb glycolipid (R06162, EC 2.4.1.65). Catalysed by galactoside 3(4)-fucosyltransferase 3: 115349308.
Type IB glycolipid => BLeb glycolipid. GDP-L-fucose + Type IB glycolipid <=> GDP + BLeb glycolipid (R06164, EC 2.4.1.65). Catalysed by galactoside 3(4)-fucosyltransferase 3: 115349308.
Paragloboside => nLc5Cer. UDP-N-acetyl-D-glucosamine + Paragloboside <=> UDP + nLc5Cer (R05975, EC 2.4.1.149). Catalysed by N-acetyllactosaminide beta-1,3-N-acetylglucosaminyltransferase: B3GNT2 (115345075); beta-1,3-N-acetylglucosaminyltransferase 3: B3GNT3 (115348859); beta-1,3-N-acetylglucosaminyltransferase 4: B3GNT4 (115346606).
nLc5Cer => nLc6Cer. UDP-D-galactose + nLc5Cer <=> UDP + nLc6Cer (R06033, EC 2.4.1.-). Catalysed by beta-1,4-galactosyltransferase 1: B4GALT1; beta-1,4-galactosyltransferase 3: 115343600, B4GALT3; beta-1,4-galactosyltransferase 4: B4GALT4.
nLc6Cer => nLc7Cer. UDP-N-acetyl-D-glucosamine + nLc6Cer <=> UDP + nLc7Cer (R05974, EC 2.4.1.149). Catalysed by N-acetyllactosaminide beta-1,3-N-acetylglucosaminyltransferase: B3GNT2; beta-1,3-N-acetylglucosaminyltransferase 3: B3GNT3.
VI2Fuc-nLc6 => (Gal)3 (Glc)1 (GlcNAc)2 (LFuc)2 (Cer)1. GDP-L-fucose + VI2Fuc-nLc6 <=> GDP + G00081 (R06076, EC 2.4.1.152, 2.4.1.65). Catalysed by galactoside 3(4)-fucosyltransferase 3: 115349308; 4-galactosyl-N-acetylglucosaminide 3-alpha-L-fucosyltransferase: FUT9 (115347875); galactoside alpha-1,3-fucosyltransferase 4: FUT4 (115353583).
(Gal)3 (Glc)1 (GlcNAc)2 (LFuc)2 (Cer)1 => Trifucosyl Lewis y. GDP-L-fucose + G00081 <=> GDP + Trifucosyl Lewis y (R06227, EC 2.4.1.152, 2.4.1.65, 2.4.1.-). Catalysed by galactoside 3(4)-fucosyltransferase 3: 115349308; 4-galactosyl-N-acetylglucosaminide 3-alpha-L-fucosyltransferase: FUT9; galactoside alpha-1,3-fucosyltransferase 4: FUT4.
nLc6Cer => VI3NeuAc-nLc6Cer. CMP-N-acetylneuraminate + nLc6Cer <=> CMP + VI3NeuAc-nLc6Cer (R06037, EC 2.4.3.6). Catalysed by N-acetyllactosaminide alpha-2,3-sialyltransferase (sialyltransferase 10): ST3GAL6 (115343690).
nLc6Cer => V3Fuc-nLc6Cer. GDP-L-fucose + nLc6Cer <=> GDP + V3Fuc-nLc6Cer (R06038, EC 2.4.1.152, 2.4.1.65, 2.4.1.-). Catalysed by galactoside 3(4)-fucosyltransferase 3: 115349308; 4-galactosyl-N-acetylglucosaminide 3-alpha-L-fucosyltransferase: FUT9; galactoside alpha-1,3-fucosyltransferase 4: FUT4.
V3Fuc-nLc6Cer => V3Fuc,III3Fuc-nLc6Cer. GDP-L-fucose + V3Fuc-nLc6Cer <=> GDP + V3Fuc,III3Fuc-nLc6Cer (R06221, EC 2.4.1.152, 2.4.1.65, 2.4.1.-). Catalysed by galactoside 3(4)-fucosyltransferase 3: 115349308; 4-galactosyl-N-acetylglucosaminide 3-alpha-L-fucosyltransferase: FUT9; galactoside alpha-1,3-fucosyltransferase 4: FUT4.
nLc6Cer => (Gal)3 (Glc)1 (GlcNAc)3 (Cer)1. UDP-N-acetyl-D-glucosamine + nLc6Cer <=> UDP + G00077 (R06189, EC 2.4.1.150). Catalysed by N-acetyllactosaminide beta-1,6-N-acetylglucosaminyltransferase: GCNT2 (115352964).
nLc6Cer => III3Fuc-nLc6Cer. GDP-L-fucose + nLc6Cer <=> GDP + III3Fuc-nLc6Cer (R06230, EC 2.4.1.152, 2.4.1.65, 2.4.1.-). Catalysed by galactoside 3(4)-fucosyltransferase 3: 115349308; 4-galactosyl-N-acetylglucosaminide 3-alpha-L-fucosyltransferase: FUT9; galactoside alpha-1,3-fucosyltransferase 4: FUT4.
Type II B antigen => III3,IV2Fuca,IV3Gala-nLc4-Cer. Type II B antigen + GDP-L-fucose <=> III3,IV2Fuca,IV3Gala-nLc4-Cer + GDP (R13174, EC 2.4.1.65). Catalysed by galactoside 3(4)-fucosyltransferase 3: 115349308.
IV2Fuc-nLc4Cer => III3,IV2Fuc-nLc4Cer. GDP-L-fucose + IV2Fuc-nLc4Cer <=> GDP + III3,IV2Fuc-nLc4Cer (R06095, EC 2.4.1.152, 2.4.1.65, 2.4.1.-). Catalysed by galactoside 3(4)-fucosyltransferase 3: 115349308; 4-galactosyl-N-acetylglucosaminide 3-alpha-L-fucosyltransferase: FUT9; galactoside alpha-1,3-fucosyltransferase 4: FUT4.
Type II A antigen => III3,IV2Fuca,IV3GalNAca-nLc4-Cer. Type II A antigen + GDP-L-fucose <=> III3,IV2Fuca,IV3GalNAca-nLc4-Cer + GDP (R13173, EC 2.4.1.65). Catalysed by galactoside 3(4)-fucosyltransferase 3: 115349308.
Paragloboside => III3Fuc-nLc4Cer. GDP-L-fucose + Paragloboside <=> GDP + III3Fuc-nLc4Cer (R06025, EC 2.4.1.152, 2.4.1.65, 2.4.1.-). Catalysed by galactoside 3(4)-fucosyltransferase 3: 115349308; 4-galactosyl-N-acetylglucosaminide 3-alpha-L-fucosyltransferase: FUT9; galactoside alpha-1,3-fucosyltransferase 4: FUT4.
Paragloboside => Sialyl-3-paragloboside. CMP-N-acetylneuraminate + Paragloboside <=> CMP + Sialyl-3-paragloboside (R06026, EC 2.4.3.6). Catalysed by N-acetyllactosaminide alpha-2,3-sialyltransferase (sialyltransferase 10): ST3GAL6.
Sialyl-3-paragloboside => 3',8'-LD1. CMP-N-acetylneuraminate + Sialyl-3-paragloboside <=> CMP + 3',8'-LD1 (R06032, EC 2.4.3.8). Catalysed by alpha-N-acetylneuraminate alpha-2,8-sialyltransferase (sialyltransferase 8A): ST8SIA1 (115352512).
Sialyl-3-paragloboside => IV3NeuAc,III3Fuc-nLc4Cer. GDP-L-fucose + Sialyl-3-paragloboside <=> GDP + IV3NeuAc,III3Fuc-nLc4Cer (R06075, EC 2.4.1.65, 2.4.1.-). Catalysed by galactoside 3(4)-fucosyltransferase 3: 115349308; galactoside alpha-1,3-fucosyltransferase 4: FUT4; galactoside alpha-1,3-fucosyltransferase 7: FUT7 (115335418).
Paragloboside => IV4Gala-nLc4-Cer. UDP-D-galactose + Paragloboside <=> UDP + IV4Gala-nLc4-Cer (R11375, EC 2.4.1.228). Catalysed by lactosylceramide 4-alpha-galactosyltransferase: 115352503, A4GALT (115352504).
Paragloboside => PX2. UDP-N-acetyl-D-galactosamine + Paragloboside <=> UDP + PX2 (R11378, EC 2.4.1.79). Catalysed by galactosylgalactosylglucosylceramide beta-D-acetylgalactosaminyltransferase: B3GALNT1 (115347025).
nLc8Cer => (Gal)4 (Glc)1 (GlcNAc)3 (LFuc)1 (Cer)1. GDP-L-fucose + nLc8Cer <=> GDP + G00084 (R06039, EC 2.4.1.152, 2.4.1.65, 2.4.1.-). Catalysed by galactoside 3(4)-fucosyltransferase 3: 115349308; 4-galactosyl-N-acetylglucosaminide 3-alpha-L-fucosyltransferase: FUT9; galactoside alpha-1,3-fucosyltransferase 4: FUT4.
(Gal)4 (Glc)1 (GlcNAc)3 (LFuc)1 (Cer)1 => (Gal)4 (Glc)1 (GlcNAc)3 (LFuc)2 (Cer)1. GDP-L-fucose + G00084 <=> GDP + G00085 (R06222, EC 2.4.1.152, 2.4.1.65, 2.4.1.-). Catalysed by galactoside 3(4)-fucosyltransferase 3: 115349308; 4-galactosyl-N-acetylglucosaminide 3-alpha-L-fucosyltransferase: FUT9; galactoside alpha-1,3-fucosyltransferase 4: FUT4.
(Gal)4 (Glc)1 (GlcNAc)3 (LFuc)2 (Cer)1 => (Gal)4 (Glc)1 (GlcNAc)3 (LFuc)3 (Cer)1. GDP-L-fucose + G00085 <=> GDP + G00086 (R06224, EC 2.4.1.152, 2.4.1.65, 2.4.1.-). Catalysed by galactoside 3(4)-fucosyltransferase 3: 115349308; 4-galactosyl-N-acetylglucosaminide 3-alpha-L-fucosyltransferase: FUT9; galactoside alpha-1,3-fucosyltransferase 4: FUT4.

The pathway described above: Glycosphingolipid biosynthesis - lacto and neolacto series - Aquila chrysaetos chrysaetos (golden eagle)
KEGG pathway achc00601
Class: Metabolism > Glycan biosynthesis and metabolism

Modules complete in this genome:
Glycosphingolipid biosynthesis, lacto-series, LacCer => Lc4Cer (M00070)
Glycosphingolipid biosynthesis, neolacto-series, LacCer => nLc4Cer (M00071)
